A KEGG organism pathway
Organism: Herbaspirillum frisingense (Prokaryotes > Bacteria > Betaproteobacteria > Herbaspirillum)
Projected from a reference pathway through KEGG orthologs, so not all of it need apply to this organism.

Reactions
Hydrogen selenide => Selenophosphoric acid. ATP + Hydrogen selenide + H2O <=> AMP + Selenophosphoric acid + Orthophosphate (R03595, EC 2.7.9.3). Catalysed by selenide, water dikinase: selD (G5S34_16870).
Selenate => Adenylyl selenate. ATP + Selenate <=> Diphosphate + Adenylyl selenate (R04929, EC 2.7.7.4). Catalysed by sulfate adenylyltransferase subunit 1: G5S34_16625; sulfate adenylyltransferase subunit 2: cysD (G5S34_16620).
L-Selenocystathionine => Selenohomocysteine. L-Selenocystathionine + H2O <=> Selenohomocysteine + Ammonia + Pyruvate (R04941, EC 4.4.1.13). Catalysed by cysteine-S-conjugate beta-lyase: G5S34_15990.
Selenohomocysteine => L-Selenomethionine. Selenohomocysteine + 5-Methyltetrahydropteroyltri-L-glutamate <=> L-Selenomethionine + Tetrahydropteroyltri-L-glutamate (R09365, EC 2.1.1.13, 2.1.1.14). Catalysed by 5-methyltetrahydrofolate--homocysteine methyltransferase: metH (G5S34_23170); 5-methyltetrahydropteroyltriglutamate--homocysteine methyltransferase: G5S34_12730.
L-Selenomethionine => Selenomethionyl-tRNA(Met). ATP + L-Selenomethionine + tRNA(Met) <=> AMP + Diphosphate + Selenomethionyl-tRNA(Met) (R04773, EC 6.1.1.10). Catalysed by methionyl-tRNA synthetase: metG (G5S34_16500).
Selenite => Hydrogen selenide. Hydrogen selenide + 3 NADP+ + 3 H2O <=> Selenite + 3 NADPH + 5 H+ (R03596, EC 1.8.1.9). Catalysed by thioredoxin reductase (NADPH): G5S34_09040, trxB (G5S34_10480).
Methylselenic acid => Methaneselenol. 2 NADPH + 2 H+ + Methylselenic acid <=> 2 NADP+ + 2 H2O + Methaneselenol (R09372, EC 1.8.1.9). Catalysed by thioredoxin reductase (NADPH): G5S34_09040, trxB.

The pathway described above: Selenocompound metabolism - Herbaspirillum frisingense
KEGG pathway hfr00450
Class: Metabolism > Metabolism of other amino acids
